Pathway: Human papillomavirus infection - Capricornis sumatraensis (Sumatran serow)
KEGG pathway csum05165
Organism: Capricornis sumatraensis (Sumatran serow) (Eukaryotes > Animals > Mammals > Artiodactyla)
Projected from a reference pathway through KEGG orthologs, so not all of it need apply to this organism.
Class: Human Diseases > Infectious disease: viral

## Interactions and regulation (reference wiring, genes placed by orthology)
Key: -> activation, -| inhibition, => induced expression, =| repressed expression, --- binding, -+- dissociation, ..> indirect effect, -/- lost interaction, ... state change.
WNT1 group (WNT1, WNT2B, WNT2, WNT4, WNT5B, WNT5A, WNT6, WNT7B, WNT7A, WNT9B, WNT9A, WNT10A, WNT10B, WNT11, WNT16) -> FZD7 group (FZD7, FZD1, FZD2, FZD3, FZD4, FZD5, FZD8, FZD6, FZD9, FZD10)
FZD7 group -> DVL3/DVL2/DVL1
DVL3/DVL2/DVL1 -| GSK3B
the complex of GSK3B + AXIN1/AXIN2 + APC/APC2 -| CTNNB1
the complex of PARD6B/PARD6A/PARD6G + PRKCI/PRKCZ + CDC42 + PARD3 --- the complex of MAGI1 + PTEN
UBE3A -| the complex of CRB3 + PATJ + PALS1; the complex of MAGI1 + PTEN; the complex of SCRIB + DLG1/DLG2/DLG3 + LLGL2/LLGL1
TLR3 -> TICAM1
TICAM1 -> TRAF3
TRAF3 -> the complex of IKBKE + TBK1
the complex of IKBKE + TBK1 -> IRF3
IRF3 => 138081400 [IFNB]
UBE3A -> CTNNB1
CTNNB1 --- TERT
TERT --- TCF7/TCF7L1/TCF7L2
CREBBP/EP300 -> TP53
TADA3 -> TP53
VWF group (VWF, THBS1, THBS3, THBS4, COMP, THBS2, FN1, COL1A2, COL1A1, COL2A1, COL4A6, COL4A5, COL4A3, COL4A4, COL4A1, COL4A2, COL6A3, COL6A2, COL6A1, COL6A5, COL6A6, COL9A2, COL9A1, COL9A3, LAMA2, LAMA1, LAMA5, LAMA3, LAMA4, LAMB1, LAMB3, LAMB4, LAMC1, LAMC2, LAMC3, CHAD, RELN, SPP1, VTN, TNXB, TNC, TNR, TNN, IBSP) -> the complex of ITGA1 group (ITGA1, ITGA2, ITGA2B, ITGA3, ITGA4, ITGA5, ITGA6, ITGA7, ITGA8, ITGA9, ITGA10, ITGA11, ITGAV) + ITGB1 group (ITGB1, ITGB3, ITGB4, ITGB5, ITGB6, ITGB7, ITGB8) + PTK2
TNF -> TNFRSF1A
FASLG -> FAS
FAS -> FADD
FADD -> CASP8
CASP8 -> CASP3
TRADD -> FADD
PTK2 -> PXN
PTEN -| Phosphatidylinositol-3,4,5-trisphosphate
Phosphatidylinositol-3,4,5-trisphosphate -> AKT3/AKT1/AKT2
AKT3/AKT1/AKT2 -| the complex of TSC1 + TSC2; FOXO1
AKT3/AKT1/AKT2 -| BAD; GSK3B (phosphorylation)
AKT3/AKT1/AKT2 -> IKBKG/CHUK/IKBKB; MDM2 (phosphorylation)
AKT3/AKT1/AKT2 -> VEGFA (indirect effect)
the complex of TSC1 + TSC2 -| RHEB
RHEB -> MTOR
MTOR -> RPS6KB1/RPS6KB2 (phosphorylation)
MTOR -| EIF4EBP1 (phosphorylation)
IKBKG/CHUK/IKBKB -> NFKB1/RELA (indirect effect)
GSK3B -| CCND1 (phosphorylation)
FOXO1 => CDKN1B; CDKN1A
CDKN1A -| the complex of CDK2 + CCNE2/CCNE1
the complex of CDK2 + CCNE2/CCNE1 -> RB1/RBL1/RBL2
RB1/RBL1/RBL2 -+- E2F1
E2F1 => CCNA2/CCNA1; CCNE2/CCNE1
CDKN1B -| the complex of CDK4/CDK6/138081396 [CDK4] + CCND1/CCND2/CCND3; the complex of CDK2 + CCNE2/CCNE1
the complex of CDK4/CDK6/138081396 [CDK4] + CCND1/CCND2/CCND3 -> RB1/RBL1/RBL2
MDM2 -| TP53
UBE3A -| the complex of TSC1 + TSC2 (phosphorylation)
PPP2CB group (PPP2CB, PPP2CA, PPP2R1B, PPP2R1A, PPP2R2A, PPP2R2C, PPP2R2B, PPP2R3A, PPP2R3C, PPP2R5D, PPP2R5E, PPP2R5B, PPP2R5A, PPP2R5C, 138085568 [PPP2C], 138072489 [PPP2R3]) -| AKT3/AKT1/AKT2
UBE3A -| TP53
TP53 => CDKN1B; CDKN1A
PSMC1 -> RB1/RBL1/RBL2
PDGFRB -> PIK3CB group (PIK3CB, PIK3CA, PIK3CD, PIK3R3, PIK3R2, PIK3R1); GRB2
PIK3CB group -> Phosphatidylinositol-3,4,5-trisphosphate
GRB2 -> SOS2/SOS1
SOS2/SOS1 -> HRAS/KRAS/NRAS
HRAS/KRAS/NRAS -> RAF1
RAF1 -> MAP2K1/MAP2K2 (phosphorylation)
MAP2K1/MAP2K2 -> MAPK3/MAPK1 (phosphorylation)
EGFR -> GRB2
EGFR => PTGS2
EGFR -> PIK3CB group (indirect effect)
PTGS2 -> Prostaglandin E2
ATP6V1A group (ATP6V1A, ATP6V1B1, ATP6V1B2, ATP6V1C2, ATP6V1C1, ATP6V1D, ATP6V1E1, ATP6V1E2, ATP6V1F, ATP6V1G2, ATP6V1G1, ATP6V1G3, ATP6V1H, ATP6V0A4, TCIRG1, ATP6V0A1, ATP6V0A2, ATP6V0D2, ATP6V0D1, ATP6V0E2, ATP6V0E1, ATP6V0C, ATP6V0B, ATP6AP1, 138091503 [ATPeV1G]) -| EGFR
UBE3A -| NFX1
NFX1 =| TERT
HDAC1/HDAC2 -| IRF1
IRF1 => 138081400 [IFNB]
Prostaglandin E2 -> PTGER4
PTGER4 -> GNAS/138091473 [GNAS]
GNAS/138091473 [GNAS] -> 3',5'-Cyclic AMP (indirect effect)
3',5'-Cyclic AMP -> PRKACB/PRKACA
PRKACB/PRKACA -> CREB1 group (CREB1, CREB3L4, CREB3L2, CREB3, CREB3L3, CREB3L1, CREB5)
PRKACB/PRKACA -| BAX (phosphorylation)
CREB1 group => PTGER4
138080686 [IFNA] group (138080686 [IFNA], 138080888 [IFNA], 138080958 [IFNA], 138080975 [IFNA], 138080980 [IFNA], 138081400 [IFNB]) -> the complex of IFNAR1 + IFNAR2
the complex of IFNAR1 + IFNAR2 -> STAT2
the complex of IFNAR1 + IFNAR2 --- JAK1; TYK2
STAT2 --- STAT1
STAT1 --- STAT2
IRF9 --- the complex of STAT1 + STAT2
the complex of STAT1 + STAT2 => EIF2AK2; MX2/MX1; ISG15
JAG1 -> NOTCH1 group (NOTCH1, NOTCH2, NOTCH3, NOTCH4)
LFNG/MFNG/RFNG -| NOTCH1 group
the complex of NFX1 + PSEN1 => NOTCH1 group (indirect effect)
the complex of NOTCH1 group + RBPJ/RBPJL => HES1 group (HES1, HES6, HES7, HES2, HES5); HEYL/HEY1/HEY2

## Genes
WNT2B (138073941): wingless-type MMTV integration site family, member 2 [K00182]
WNT2 (138080061): wingless-type MMTV integration site family, member 2 [K00182]
WNT4 (138077025): wingless-type MMTV integration site family, member 4 [K00408]
WNT5B (138078875): wingless-type MMTV integration site family, member 5 [K00444]
WNT5A (138087502): wingless-type MMTV integration site family, member 5 [K00444]
WNT6 (138076995): wingless-type MMTV integration site family, member 6 [K00445]
WNT7B (138079033): wingless-type MMTV integration site family, member 7 [K00572]
WNT7A (138087604): wingless-type MMTV integration site family, member 7 [K00572]
PKM (138074135): pyruvate kinase [K00873; EC 2.7.1.40]
PIK3CB (138077632): phosphatidylinositol-4,5-bisphosphate 3-kinase catalytic subunit alpha/beta/delta [K00922; EC 2.7.1.153]
PIK3CA (138078664): phosphatidylinositol-4,5-bisphosphate 3-kinase catalytic subunit alpha/beta/delta [K00922; EC 2.7.1.153]
PIK3CD (138090579): phosphatidylinositol-4,5-bisphosphate 3-kinase catalytic subunit alpha/beta/delta [K00922; EC 2.7.1.153]
WNT9B (138083663): wingless-type MMTV integration site family, member 9 [K01064]
WNT9A (138086551): wingless-type MMTV integration site family, member 9 [K01064]
PTEN (138070131): phosphatidylinositol-3,4,5-trisphosphate 3-phosphatase and dual-specificity protein phosphatase PTEN [K01110; EC 3.1.3.16, 3.1.3.48, 3.1.3.67]
WNT10A (138076976): wingless-type MMTV integration site family, member 10 [K01357]
WNT10B (138079056): wingless-type MMTV integration site family, member 10 [K01357]
WNT11 (138093112): wingless-type MMTV integration site family, member 11 [K01384]
WNT16 (138080400): wingless-type MMTV integration site family, member 16 [K01558]
APC (138074083): adenomatosis polyposis coli protein [K02085]
APC2 (138086284): adenomatosis polyposis coli protein [K02085]
CDK4 (138077762): cyclin-dependent kinase 4 [K02089; EC 2.7.11.22]
138081396: cyclin-dependent kinase 4 [K02089; EC 2.7.11.22]
CDK6 (138080151): cyclin-dependent kinase 6 [K02091; EC 2.7.11.22]
CTNNB1 (138087350): catenin beta 1 [K02105]
ATP6V1H (138088266): V-type H+-transporting ATPase subunit H [K02144]
ATP6V1A (138090701): V-type H+-transporting ATPase subunit A [K02145; EC 7.1.2.2]
ATP6V0D2 (138088796): V-type H+-transporting ATPase subunit d [K02146]
ATP6V0D1 (138096209): V-type H+-transporting ATPase subunit d [K02146]
ATP6V1B1 (138076251): V-type H+-transporting ATPase subunit B [K02147]
ATP6V1B2 (138080863): V-type H+-transporting ATPase subunit B [K02147]
ATP6V1C2 (138085670): V-type H+-transporting ATPase subunit C [K02148]
ATP6V1C1 (138088393): V-type H+-transporting ATPase subunit C [K02148]
ATP6V1D (138073062): V-type H+-transporting ATPase subunit D [K02149]
ATP6V1E1 (138078174): V-type H+-transporting ATPase subunit E [K02150]
ATP6V1E2 (138090240): V-type H+-transporting ATPase subunit E [K02150]
ATP6V1F (138080213): V-type H+-transporting ATPase subunit F [K02151]
ATP6V1G2 (138069570): V-type H+-transporting ATPase subunit G [K02152]
ATP6V1G1 (138081112): V-type H+-transporting ATPase subunit G [K02152]
ATP6V1G3 (138090842): V-type H+-transporting ATPase subunit G [K02152]
138091503: V-type H+-transporting ATPase subunit G [K02152]
ATP6V0E2 (138079921): V-type H+-transporting ATPase subunit e [K02153]
ATP6V0E1 (138094542): V-type H+-transporting ATPase subunit e [K02153]
ATP6V0A4 (138080102): V-type H+-transporting ATPase subunit a [K02154]
TCIRG1 (138084214): V-type H+-transporting ATPase subunit a [K02154]
ATP6V0A1 (138084664): V-type H+-transporting ATPase subunit a [K02154]
ATP6V0A2 (138094155): V-type H+-transporting ATPase subunit a [K02154]
ATP6V0C (138076119): V-type H+-transporting ATPase 16kDa proteolipid subunit [K02155]
AXIN1 (138075671): axin 1 [K02157]
BAD (138082916): Bcl-2-antagonist of cell death [K02158]
BAX (138096329): apoptosis regulator BAX [K02159]
CASP3 (138078050): caspase 3 [K02187; EC 3.4.22.56]
CDK2 (138077816): cyclin-dependent kinase 2 [K02206; EC 2.7.11.22]
FZD2 (138084282): frizzled 2 [K02235]
FZD3 (138081116): frizzled 3 [K02329]
DVL3 (138072666): segment polarity protein dishevelled [K02353]
DVL2 (138083357): segment polarity protein dishevelled [K02353]
DVL1 (138090375): segment polarity protein dishevelled [K02353]
FZD4 (138083027): frizzled 4 [K02354]
FADD (138084104): FAS-associated death domain protein [K02373]
FZD5 (138076726): frizzled 5/8 [K02375]
FZD8 (138091534): frizzled 5/8 [K02375]
FZD6 (138088404): frizzled 6 [K02376]
FZD7 (138076581): frizzled 1/7 [K02432]
FZD1 (138079940): frizzled 1/7 [K02432]
NFKB1 (138082416): nuclear factor NF-kappa-B p105 subunit [K02580]
NOTCH1 (138081710): Notch 1 [K02599]
TCF7 (138085852): transcription factor 7 [K02620]
PIK3R3 (138072990): phosphoinositide-3-kinase regulatory subunit alpha/beta/delta [K02649]
PIK3R2 (138085299): phosphoinositide-3-kinase regulatory subunit alpha/beta/delta [K02649]
PIK3R1 (138094606): phosphoinositide-3-kinase regulatory subunit alpha/beta/delta [K02649]
HRAS (138083238): GTPase HRas [K02833]
FZD9 (138077020): frizzled 9/10 [K02842]
FZD10 (138094094): frizzled 9/10 [K02842]
PSMC1 (138074535): 26S proteasome regulatory subunit T2 [K03062]
GSK3B (138083762): glycogen synthase kinase 3 beta [K03083; EC 2.7.11.26]
SOS2 (138072822): son of sevenless [K03099]
SOS1 (138073149): son of sevenless [K03099]
TBPL1 (138089654): transcription initiation factor TFIID TATA-box-binding protein [K03120]
TBP (138089658): transcription initiation factor TFIID TATA-box-binding protein [K03120]
TBPL2 (138096197): transcription initiation factor TFIID TATA-box-binding protein [K03120]
TNF (138069470): tumor necrosis factor superfamily, member 2 [K03156]
TNFRSF1A (138078002): tumor necrosis factor receptor superfamily member 1A [K03158]
TRADD (138096638): tumor necrosis factor receptor type 1-associated DEATH domain protein [K03171]
TRAF3 (138095161): TNF receptor-associated factor 3 [K03174]
WNT1 (138079256): wingless-type MMTV integration site family, member 1 [K03209]
PPP2R1B (138092928): serine/threonine-protein phosphatase 2A regulatory subunit A [K03456]
PPP2R1A (138096667): serine/threonine-protein phosphatase 2A regulatory subunit A [K03456]
ATP6V0B (138073381): V-type H+-transporting ATPase 21kDa proteolipid subunit [K03661]
ATP6AP1 (138070968): V-type H+-transporting ATPase S1 subunit [K03662]
VWF (138079338): (RefSeq) von Willebrand factor isoform X1 [K03900]
PARD3 (138091493): partitioning defective protein 3 [K04237]
PTGER4 (138094537): prostaglandin E receptor 4 [K04261]
PRKACB (138071678): protein kinase A [K04345; EC 2.7.11.11]
PRKACA (138085928): protein kinase A [K04345; EC 2.7.11.11]
PPP2R2A (138081450): serine/threonine-protein phosphatase 2A regulatory subunit B [K04354]
PPP2R2C (138082025): serine/threonine-protein phosphatase 2A regulatory subunit B [K04354]
PPP2R2B (138085774): serine/threonine-protein phosphatase 2A regulatory subunit B [K04354]
EGFR (138087135): epidermal growth factor receptor [K04361; EC 2.7.10.1]
GRB2 (138083143): growth factor receptor-bound protein 2 [K04364]
RAF1 (138087579): RAF proto-oncogene serine/threonine-protein kinase [K04366; EC 2.7.11.1]
MAP2K1 (138071502): mitogen-activated protein kinase kinase 1 [K04368; EC 2.7.12.2]
MAP2K2 (138085478): mitogen-activated protein kinase kinase 2 [K04369; EC 2.7.12.2]
MAPK3 (138075362): mitogen-activated protein kinase 1/3 [K04371; EC 2.7.11.24]
MAPK1 (138093481): mitogen-activated protein kinase 1/3 [K04371; EC 2.7.11.24]
PPP2CB (138077935): serine/threonine-protein phosphatase 2A catalytic subunit [K04382; EC 3.1.3.16]
PPP2CA (138085135): serine/threonine-protein phosphatase 2A catalytic subunit [K04382; EC 3.1.3.16]
138085568: serine/threonine-protein phosphatase 2A catalytic subunit [K04382; EC 3.1.3.16]
AXIN2 (138083965): axin 2 [K04385]
FASLG (138090829): tumor necrosis factor ligand superfamily member 6 [K04389]
FAS (138070526): tumor necrosis factor receptor superfamily member 6 [K04390]
CDC42 (138077154): cell division control protein 42 [K04393]
CASP8 (138075376): caspase 8 [K04398; EC 3.4.22.61]
TP53 (138083162): tumor protein p53 [K04451]
AKT3 (138090166): RAC serine/threonine-protein kinase [K04456; EC 2.7.11.1]
AKT1 (138095368): RAC serine/threonine-protein kinase [K04456; EC 2.7.11.1]
AKT2 (138095815): RAC serine/threonine-protein kinase [K04456; EC 2.7.11.1]
CHUK (138070119): inhibitor of nuclear factor kappa-B kinase subunit alpha [K04467; EC 2.7.11.10]
TCF7L1 (138082951): transcription factor 7-like 1 [K04490]
TCF7L2 (138070171): transcription factor 7-like 2 [K04491]
CREBBP (138076099): E1A/CREB-binding protein [K04498; EC 2.3.1.48]
EP300 (138077895): E1A/CREB-binding protein [K04498; EC 2.3.1.48]
CCND1 (138082879): G1/S-specific cyclin-D1 [K04503]
PSEN1 (138072946): presenilin 1 [K04505; EC 3.4.23.-]
GNAS (138091471): guanine nucleotide-binding protein G(s) subunit alpha [K04632]
138091473: guanine nucleotide-binding protein G(s) subunit alpha [K04632]
THBS3 (138074148): thrombospondin 2/3/4/5 [K04659]
THBS4 (138074291): thrombospondin 2/3/4/5 [K04659]
COMP (138085333): thrombospondin 2/3/4/5 [K04659]
THBS2 (138089765): thrombospondin 2/3/4/5 [K04659]
RBL1 (138091475): retinoblastoma-like protein 1 [K04681]
RPS6KB1 (138083010): ribosomal protein S6 kinase beta [K04688; EC 2.7.11.1]
RPS6KB2 (138083148): ribosomal protein S6 kinase beta [K04688; EC 2.7.11.1]
IRF9 (138071036): interferon regulatory factor 9 [K04693]
ATM (138092613): serine-protein kinase ATM [K04728; EC 2.7.11.1]
RELA (138083029): transcription factor p65 [K04735]
PDGFRB (138085317): platelet-derived growth factor receptor beta [K05089; EC 2.7.10.1]
IFNAR1 (138090357): interferon receptor 1 [K05130]
IFNAR2 (138088819): interferon receptor 2 [K05131]
TLR3 (138078099): toll-like receptor 3 [K05401]
TBK1 (138077886): TANK-binding kinase 1 [K05410; EC 2.7.11.10]
IRF3 (138095809): interferon regulatory factor 3 [K05411]
138080686: interferon alpha-2-like [K05414]
138080888: interferon alpha-2-like [K05414]
138080958: interferon alpha-H [K05414]
138080975: interferon alpha-1-like [K05414]
138080980: interferon alpha-B-like [K05414]
138081400: interferon beta-2-like [K05415]
VEGFA (138069266): vascular endothelial growth factor A [K05448]
MAGI1 (138087670): atrophin-1 interacting protein 3 (BAI1-associated protein 1) [K05631]
LAMC1 (138090615): laminin, gamma 1 [K05635]
LAMB1 (138080142): laminin, beta 1 [K05636]
LAMA2 (138089558): laminin, alpha 1/2 [K05637]
LAMA1 (138097481): laminin, alpha 1/2 [K05637]
FN1 (138076732): fibronectin 1 [K05717]
ITGB1 (138091723): integrin beta 1 [K05719]
PTK2 (138088546): focal adhesion kinase 1 [K05725; EC 2.7.10.2]
PXN (138093884): paxillin [K05760]
TICAM1 (138085951): toll-like receptor adapter molecule 1 [K05842]
CREB1 (138076473): cyclic AMP-responsive element-binding protein 1 [K05870]
LFNG (138076442): fringe [K05948; EC 2.4.1.222]
MFNG (138078160): fringe [K05948; EC 2.4.1.222]
RFNG (138083787): fringe [K05948; EC 2.4.1.222]
JAG1 (138091844): jagged-1 [K06052]
RBPJ (138082413): recombining binding protein suppressor of hairless [K06053]
RBPJL (138091644): recombining binding protein suppressor of hairless [K06053]
HES1 (138078123): hairy and enhancer of split 1 [K06054]
HES5 (138090884): hairy and enhancer of split 5 [K06055]
HDAC1 (138075432): histone deacetylase 1/2 [K06067; EC 3.5.1.98]
HDAC2 (138089533): histone deacetylase 1/2 [K06067; EC 3.5.1.98]
PRKCI (138072596): atypical protein kinase C iota type [K06069; EC 2.7.11.13]
CRB3 (138086493): crumbs 3 [K06090]
PALS1 (138072697): MAGUK p55 subfamily member 5 [K06091]
PATJ (138096323): InaD-like protein [K06092]
PARD6B (138091506): partitioning defective protein 6 [K06093]
PARD6A (138096697): partitioning defective protein 6 [K06093]
PARD6G (138097693): partitioning defective protein 6 [K06093]
LLGL2 (138083096): lethal(2) giant larvae protein [K06094]
LLGL1 (138083853): lethal(2) giant larvae protein [K06094]
COL1A2 (138080402): collagen type I alpha [K06236]
COL1A1 (138083374): collagen type I alpha [K06236]
COL4A6 (138071118): collagen type IV alpha [K06237]
COL4A5 (138072038): collagen type IV alpha [K06237]
COL4A3 (138075613): collagen type IV alpha [K06237]
COL4A4 (138077026): collagen type IV alpha [K06237]
COL4A1 (138088977): collagen type IV alpha [K06237]
COL4A2 (138089130): collagen type IV alpha [K06237]
COL6A3 (138073802): collagen type VI alpha [K06238]
COL6A2 (138084875): collagen type VI alpha [K06238]
COL6A1 (138087086): collagen type VI alpha [K06238]
COL6A5 (138092747): collagen type VI alpha [K06238]
COL6A6 (138093124): collagen type VI alpha [K06238]
LAMA5 (138091145): laminin, alpha 3/5 [K06240]
LAMA3 (138097545): laminin, alpha 3/5 [K06240]
LAMA4 (138089627): laminin, alpha 4 [K06241]
LAMB3 (138090401): laminin, beta 3 [K06244]
LAMB4 (138079693): laminin, beta 4 [K06245]
LAMC2 (138090754): laminin, gamma 2 [K06246]
LAMC3 (138074138): laminin, gamma 3 [K06247]
CHAD (138084269): chondroadherin [K06248]
RELN (138079982): reelin [K06249; EC 3.4.21.-]
SPP1 (138081735): secreted phosphoprotein 1 [K06250]
VTN (138083155): vitronectin [K06251]
TNXB (138069705): tenascin [K06252]
TNC (138081231): tenascin [K06252]
TNR (138090440): tenascin [K06252]
TNN (138090848): tenascin [K06252]
IBSP (138082431): integrin binding sialoprotein [K06253]
ITGA2B (138083814): integrin alpha 2B [K06476]
ITGA1 (138094671): integrin alpha 1 [K06480]
ITGA2 (138094324): integrin alpha 2 [K06481]
ITGA3 (138083281): integrin alpha 3 [K06482]
ITGA4 (138076843): integrin alpha 4 [K06483]
ITGA5 (138077769): integrin alpha 5 [K06484]
ITGA6 (138076742): integrin alpha 6 [K06485]
ITGAV (138075964): integrin alpha V [K06487]
ITGB3 (138083664): integrin beta 3 [K06493]
ITGB4 (138083857): integrin beta 4 [K06525]
ITGA7 (138078396): integrin alpha 7 [K06583]
ITGA8 (138091245): integrin alpha 8 [K06584]
ITGA9 (138086959): integrin alpha 9 [K06585]
ITGA10 (138072856): integrin alpha 10 [K06586]
ITGA11 (138097203): integrin alpha 11 [K06587]
ITGB5 (138093009): integrin beta 5 [K06588]
ITGB6 (138075770): integrin beta 6 [K06589]
ITGB7 (138078301): integrin beta 7 [K06590]
ITGB8 (138080313): integrin beta 8 [K06591]
RB1 (138088990): retinoblastoma-associated protein [K06618]
CDKN1B (138078462): cyclin-dependent kinase inhibitor 1B [K06624]
CDKN1A (138098057): cyclin-dependent kinase inhibitor 1A [K06625]
CCNE2 (138088588): G1/S-specific cyclin-E1 [K06626]
CCNE1 (138096666): G1/S-specific cyclin-E1 [K06626]
CCNA2 (138081897): cyclin-A [K06627]
CCNA1 (138089191): cyclin-A [K06627]
ATR (138076866): serine/threonine-protein kinase ATR [K06640; EC 2.7.11.1]
MDM2 (138077631): E3 ubiquitin-protein ligase Mdm2 [K06643; EC 2.3.2.27]
138069569: BOLA class I histocompatibility antigen, alpha chain BL3-6-like [K06751]
FOXO1 (138088956): forkhead box protein O1 [K07201]
MTOR (138090571): serine/threonine-protein kinase mTOR [K07203; EC 2.7.11.1]
EIF4EBP1 (138078308): eukaryotic translation initiation factor 4E binding protein 1 [K07205]
TSC1 (138073804): tuberous sclerosis 1 [K07206]
TSC2 (138076496): tuberous sclerosis 2 [K07207]
RHEB (138079984): Ras homolog enriched in brain [K07208]
IKBKB (138077783): inhibitor of nuclear factor kappa-B kinase subunit beta [K07209; EC 2.7.11.10]
IKBKG (138071406): inhibitor of nuclear factor kappa-B kinase subunit gamma [K07210]
IKBKE (138090566): inhibitor of nuclear factor kappa-B kinase subunit epsilon [K07211; EC 2.7.11.10]
KRAS (138079170): GTPase KRas [K07827]
NRAS (138070578): GTPase NRas [K07828]
COL9A2 (138073306): collagen type IX alpha [K08131]
COL9A1 (138088416): collagen type IX alpha [K08131]
COL9A3 (138091564): collagen type IX alpha [K08131]
138071783: casein kinase I-like [K08957; EC 2.7.11.1]
CREB5 (138079945): cyclic AMP-responsive element-binding protein 5 [K09047]
CREB3L4 (138074071): cyclic AMP-responsive element-binding protein 3 [K09048]
CREB3L2 (138080153): cyclic AMP-responsive element-binding protein 3 [K09048]
CREB3 (138081377): cyclic AMP-responsive element-binding protein 3 [K09048]
CREB3L3 (138085766): cyclic AMP-responsive element-binding protein 3 [K09048]
CREB3L1 (138092475): cyclic AMP-responsive element-binding protein 3 [K09048]
HES6 (138074447): hairy and enhancer of split 2/6/7 [K09087]
HES7 (138084703): hairy and enhancer of split 2/6/7 [K09087]
HES2 (138090626): hairy and enhancer of split 2/6/7 [K09087]
HEYL (138073109): hairy and enhancer of split related with YRPW motif [K09091]
HEY1 (138088455): hairy and enhancer of split related with YRPW motif [K09091]
HEY2 (138089852): hairy and enhancer of split related with YRPW motif [K09091]
IRF1 (138085318): interferon regulatory factor 1 [K09444]
CCND2 (138077929): G1/S-specific cyclin-D2 [K10151]
CCND3 (138069743): G1/S-specific cyclin-D3 [K10152]
TUBG1 (138082927): tubulin gamma [K10389]
138083025: tubulin gamma [K10389]
UBE3A (138094895): ubiquitin-protein ligase E3 A [K10587; EC 2.3.2.26]
UBR4 (138075840): E3 ubiquitin-protein ligase UBR4 [K10691; EC 2.3.2.27]
TERT (138094600): telomerase reverse transcriptase [K11126; EC 2.7.7.49]
JAK1 (138072824): Janus kinase 1 [K11217; EC 2.7.10.2]
TYK2 (138086430): non-receptor tyrosine-protein kinase TYK2 [K11219; EC 2.7.10.2]
STAT1 (138075586): signal transducer and activator of transcription 1 [K11220]
STAT2 (138077620): signal transducer and activator of transcription 2 [K11221]
TADA3 (138087218): transcriptional adapter 3 [K11315]
138072489: serine/threonine-protein phosphatase 2A regulatory subunit B'' [K11583]
PPP2R3A (138078967): serine/threonine-protein phosphatase 2A regulatory subunit B'' [K11583]
PPP2R3C (138095330): serine/threonine-protein phosphatase 2A regulatory subunit B'' [K11583]
PPP2R5D (138069377): serine/threonine-protein phosphatase 2A regulatory subunit B' [K11584]
PPP2R5E (138074025): serine/threonine-protein phosphatase 2A regulatory subunit B' [K11584]
PPP2R5B (138084667): serine/threonine-protein phosphatase 2A regulatory subunit B' [K11584]
PPP2R5A (138090779): serine/threonine-protein phosphatase 2A regulatory subunit B' [K11584]
PPP2R5C (138095119): serine/threonine-protein phosphatase 2A regulatory subunit B' [K11584]
PTGS2 (138090402): prostaglandin-endoperoxide synthase 2 [K11987; EC 1.14.99.1]
DLG2 (138083205): discs large protein 2 [K12075]
DLG1 (138077073): disks large protein 1 [K12076]
ISG15 (138090634): ubiquitin cross-reactive protein [K12159]
NFX1 (138081057): transcriptional repressor NF-X1 [K12236]
NHERF1 (138083045): sodium/hydrogen exchange regulatory cofactor NHE-RF1 [K13365]
BCAP31 (138070990): B-cell receptor-associated protein 31 [K14009]
BAK1 (138069441): Bcl-2 homologous antagonist/killer [K14021]
MX2 (138079758): interferon-induced GTP-binding protein Mx [K14754]
MX1 (138079775): interferon-induced GTP-binding protein Mx [K14754]
SCRIB (138088662): protein scribble [K16175]
EIF2AK2 (138080063): eukaryotic translation initiation factor 2-alpha kinase 2 [K16195; EC 2.7.11.1]
RBL2 (138096452): retinoblastoma-like protein 2 [K16332]
THBS1 (138073694): thrombospondin 1 [K16857]
E2F1 (138091235): transcription factor E2F1 [K17454]
PRKCZ (138090355): atypical protein kinase C zeta type [K18952; EC 2.7.11.13]
COL2A1 (138077713): collagen type II alpha [K19719]
NOTCH2 (138069268): Notch 2 [K20994]
NOTCH3 (138085346): Notch 3 [K20995]
NOTCH4 (138069683): Notch 4 [K20996]
DLG3 (138070895): discs large protein 3 [K21098]
